Pathway: Mismatch repair - Brevibacterium linens BS258
KEGG pathway bly03430
Organism: Brevibacterium linens BS258 (Prokaryotes > Bacteria > Actinomycetota > Brevibacterium)
Genes are placed on KEGG's reference pathway by orthology. The organism may not use every step.
Class: Genetic Information Processing > Replication and repair

[Genes]
- A2T55_06310: ATP-dependent DNA helicase PcrA [K03657; EC 5.6.2.4]
- A2T55_07990: DNA helicase UvrD [K03657; EC 5.6.2.4]
- A2T55_08005: DNA helicase [K03657; EC 5.6.2.4]
- A2T55_07345: exodeoxyribonuclease VII large subunit [K03601; EC 3.1.11.6]
- A2T55_07340: exodeoxyribonuclease VII small subunit [K03602; EC 3.1.11.6]
- A2T55_00595: single-stranded DNA-binding protein [K03111]
- A2T55_08280: hypothetical protein [K03111]
- A2T55_10585: DNA polymerase III subunit alpha [K02337; EC 2.7.7.7]
- A2T55_00700: DNA polymerase III subunit beta [K02338; EC 2.7.7.7]
- A2T55_04905: DNA polymerase III subunit gamma/tau [K02343; EC 2.7.7.7]
- A2T55_10205: DNA polymerase III subunit delta [K02340; EC 2.7.7.7]
- A2T55_05065: DNA polymerase III subunit delta' [K02341; EC 2.7.7.7]
- A2T55_09085: hypothetical protein [K02342; EC 2.7.7.7]
- A2T55_12390: DNA ligase (NAD(+)) LigA [K01972; EC 6.5.1.2]
